A KEGG organism pathway
Organism: Paracoccus kondratievae (Prokaryotes > Bacteria > Alphaproteobacteria > Paracoccus)
Derived from the reference map by orthology, which does not show that the pathway is active here.

[Reaction sequence 1 (genes listed for only part of it)]
(1) Acetyl-CoA => Pyruvate. Reaction R01196 or R10866. No gene is listed for this step.
(2) Pyruvate => Phosphoenolpyruvate. ATP + Pyruvate + Orthophosphate <=> AMP + Phosphoenolpyruvate + Diphosphate (R00206, EC 2.7.9.1). Catalysed by pyruvate, orthophosphate dikinase: F8A10_02055.
(3) Phosphoenolpyruvate => Oxaloacetate. Reaction R00345. No gene is listed for this step.
Alternative to steps 2-3: Pyruvate => Oxaloacetate. ATP + Pyruvate + HCO3- <=> ADP + Orthophosphate + Oxaloacetate (R00344, EC 6.4.1.1). Catalysed by pyruvate carboxylase: F8A10_15620, F8A10_18080.
(4) Oxaloacetate => (S)-Malate. (S)-Malate + NAD+ <=> Oxaloacetate + NADH + H+ (R00342, EC 1.1.1.37). Catalysed by malate dehydrogenase: mdh (F8A10_02155).
(5) (S)-Malate <=> Fumarate. (S)-Malate <=> Fumarate + H2O (R01082, EC 4.2.1.2). Catalysed by fumarate hydratase, class II: fumC (F8A10_07270).
(6) Fumarate <=> Succinate. Quinone + Succinate <=> Hydroquinone + Fumarate (R02164, EC 1.3.5.1). Catalysed by succinate dehydrogenase flavoprotein subunit: F8A10_02195; succinate dehydrogenase iron-sulfur subunit: sdhB (F8A10_02215); succinate dehydrogenase cytochrome b subunit: sdhC (F8A10_02185); succinate dehydrogenase membrane anchor subunit: sdhD (F8A10_02190).
(7) Succinate => Succinyl-CoA. ATP + Succinate + CoA <=> ADP + Orthophosphate + Succinyl-CoA (R00405, EC 6.2.1.5). Catalysed by succinyl-CoA synthetase alpha subunit: sucD (F8A10_02140); succinyl-CoA synthetase beta subunit: sucC (F8A10_02145).
(8) Succinyl-CoA => 2-Oxoglutarate. Reaction R01197. No gene is listed for this step.
(9) 2-Oxoglutarate => Isocitrate. Isocitrate + NADP+ <=> 2-Oxoglutarate + CO2 + NADPH + H+ (R00267, EC 1.1.1.42). Catalysed by isocitrate dehydrogenase: F8A10_03685.
(10) Isocitrate => cis-Aconitate. Isocitrate <=> cis-Aconitate + H2O (R01900, EC 4.2.1.3). Catalysed by aconitate hydratase: acnA (F8A10_06955).
(11) cis-Aconitate => Citrate. Citrate <=> cis-Aconitate + H2O (R01325, EC 4.2.1.3). Catalysed by aconitate hydratase: acnA.
(12) Citrate => (3S)-Citryl-CoA. Reaction R01322. No gene is listed for this step.
(13) (3S)-Citryl-CoA => Oxaloacetate + Acetyl-CoA. Reaction R00354. No gene is listed for this step.

[Further reactions]
Acetyl-CoA => Malonyl-CoA. ATP + Acetyl-CoA + HCO3- <=> ADP + Orthophosphate + Malonyl-CoA (R00742, EC 6.4.1.2). Catalysed by acetyl-CoA carboxylase, biotin carboxylase subunit: accC (F8A10_05620); acetyl-CoA carboxylase carboxyl transferase subunit alpha: F8A10_10175; acetyl-CoA carboxylase carboxyl transferase subunit beta: F8A10_03625; acetyl-CoA carboxylase biotin carboxyl carrier protein: accB (F8A10_05625).
(S)-Methylmalonyl-CoA => (R)-Methylmalonyl-CoA. (R)-Methylmalonyl-CoA <=> (S)-Methylmalonyl-CoA (R02765, EC 5.1.99.1). Catalysed by methylmalonyl-CoA/ethylmalonyl-CoA epimerase: mce (F8A10_02910).
(R)-Methylmalonyl-CoA <=> Succinyl-CoA (R00833, EC 5.4.99.2). Catalysed by methylmalonyl-CoA mutase: scpA (F8A10_11595).
L-Malyl-CoA <=> Acetyl-CoA + Glyoxylate (R00473, EC 4.1.3.24). Catalysed by malyl-CoA/(S)-citramalyl-CoA lyase: F8A10_08855.
Propanoyl-CoA => L-erythro-3-Methylmalyl-CoA. Propanoyl-CoA + Glyoxylate <=> L-erythro-3-Methylmalyl-CoA (R00934, EC 4.1.3.24). Catalysed by malyl-CoA/(S)-citramalyl-CoA lyase: F8A10_08855.
L-erythro-3-Methylmalyl-CoA => 2-Methylfumaryl-CoA. L-erythro-3-Methylmalyl-CoA <=> 2-Methylfumaryl-CoA + H2O (R05076, EC 4.2.1.148). Catalysed by 2-methylfumaryl-CoA hydratase: F8A10_02180.
(3S)-Citramalyl-CoA <=> Acetyl-CoA + Pyruvate (R00237, EC 4.1.3.25). Catalysed by malyl-CoA/(S)-citramalyl-CoA lyase: F8A10_08855.
Acetoacetyl-CoA => Acetyl-CoA. 2 Acetyl-CoA <=> CoA + Acetoacetyl-CoA (R00238, EC 2.3.1.9). Catalysed by acetyl-CoA C-acetyltransferase: F8A10_00565, F8A10_03290, F8A10_06235, F8A10_10580, F8A10_16265, F8A10_17695, F8A10_18395.
Formate + Tetrahydrofolate => 10-Formyltetrahydrofolate. Tetrahydrofolate + Formate + ATP <=> ADP + Orthophosphate + 10-Formyltetrahydrofolate (R00943, EC 6.3.4.3). Catalysed by formate--tetrahydrofolate ligase: F8A10_11435.
10-Formyltetrahydrofolate => 5,10-Methenyltetrahydrofolate. 5,10-Methenyltetrahydrofolate + H2O <=> 10-Formyltetrahydrofolate + H+ (R01655, EC 3.5.4.9). Catalysed by methylenetetrahydrofolate dehydrogenase (NADP+) / methenyltetrahydrofolate cyclohydrolase: folD (F8A10_09940).
5,10-Methenyltetrahydrofolate => 5,10-Methylenetetrahydrofolate. 5,10-Methylenetetrahydrofolate + NADP+ <=> 5,10-Methenyltetrahydrofolate + NADPH (R01220, EC 1.5.1.5). Catalysed by methylenetetrahydrofolate dehydrogenase (NADP+) / methenyltetrahydrofolate cyclohydrolase: folD.
5,10-Methylenetetrahydrofolate => 5-Methyltetrahydrofolate. 5-Methyltetrahydrofolate + NAD+ <=> 5,10-Methylenetetrahydrofolate + NADH + H+ (R07168, EC 1.5.1.54). Catalysed by methylenetetrahydrofolate reductase (NADH): metF (F8A10_10275), F8A10_15155.
Acetyl-CoA <=> Acetyl phosphate. Acetyl-CoA + Orthophosphate <=> CoA + Acetyl phosphate (R00230, EC 2.3.1.8). Catalysed by phosphate acetyltransferase: pta (F8A10_12985).
Acetate => Acetyl-CoA. ATP + Acetate + CoA <=> AMP + Diphosphate + Acetyl-CoA (R00235, EC 6.2.1.1). Catalysed by acetyl-CoA synthetase: F8A10_16275, acs (F8A10_19580).

Name of this pathway: Carbon fixation pathways in prokaryotes - Paracoccus kondratievae
KEGG pathway pkd00720
Class: Metabolism > Energy metabolism
